AMP biosynthesis via de novo pathway in Marinilabilia rubra

Class: Purine metabolism. Proteins placed by automatic annotation (unreviewed entries).

Sub-pathway: AMP from IMP
Step 1 of 2: adenylosuccinate synthase (EC 6.3.4.4). Genes: purA (DDZ16_07805, A0A2U2B9P1)
  IMP + L-aspartate + GTP = N(6)-(1,2-dicarboxyethyl)-AMP + GDP + phosphate + 2 H(+) [RHEA:15753]
Step 2 of 2: adenylosuccinate lyase (EC 4.3.2.2). Genes: DDZ16_19745 (A0A2U2B3M4)
  (2S)-2-[5-amino-1-(5-phospho-beta-D-ribosyl)imidazole-4-carboxamido]succinate = 5-amino-1-(5-phospho-beta-D-ribosyl)imidazole-4-carboxamide + fumarate [RHEA:23920]
  N(6)-(1,2-dicarboxyethyl)-AMP = fumarate + AMP [RHEA:16853]
